Hexose metabolism in Solitalea koreensis

Class: Carbohydrate metabolism. Proteins placed by automatic annotation (unreviewed entries).

Member: aldose 1-epimerase (EC 5.1.3.3). Genes: SAMN06265350_101534 (A0A521AZ57)
  alpha-D-glucose = beta-D-glucose [RHEA:10264]
